# Quorum sensing - Starkeya sp. ORNL1
KEGG pathway star02024
Organism: Starkeya sp. ORNL1 (Prokaryotes > Bacteria > Alphaproteobacteria > Starkeya)
The steps and any description are KEGG's general ones. This genome's genes are matched to them by orthology.
Class: Cellular Processes > Cellular community - prokaryotes

Quorum sensing (QS) is a regulatory system that allows bacteria to share information about cell density and adjust gene expression accordingly. All QS bacteria produce and release chemical signal molecules called autoinducers (AIs) that increase in concentration as a function of cell density. The most commonly studied AIs belong to one of the following three categories: acylated homoserine lactones, also referred to as AI-1, used by Gram-negative bacteria; peptide signals, used by Gram-positive bacteria; and AI-2, used by both Gram-negative and Gram-positive bacteria. QS can be divided into at least 4 steps: production of AIs by the bacterial cell; release of AIs, either actively or passively, into the surrounding environment; recognition of AIs by specific receptors; and leading to changes in gene regulation once they exceed a threshold concentration. The processes controlled by QS include virulence, competence, conjugation, antibiotic production, motility, sporulation, and biofilm formation.

Interactions and regulation (reference wiring, genes placed by orthology)
G3545_15395 [crp] group (G3545_15395 [crp], G3545_19065 [crp], G3545_28780 [crp], G3545_11105 [crp]) induces expression of G3545_25105 [zur].

Genes
hfq (G3545_03475): RNA chaperone Hfq [K03666]
G3545_03655: anthranilate synthase component I [K01657; EC 4.1.3.27]
G3545_03660: aminodeoxychorismate/anthranilate synthase component II [K01658; EC 4.1.3.27]
G3545_08230: 3-deoxy-7-phosphoheptulonate synthase class II [K01626; EC 2.5.1.54]
G3545_00190: PhzF family phenazine biosynthesis protein [K06998; EC 5.3.3.17]
G3545_15345: response regulator [K07667]
G3545_13785: hypothetical protein [K18098]
G3545_26270: hypothetical protein [K22955; EC 2.3.1.184]
G3545_14825: extracellular solute-binding protein [K02055]
G3545_15610: extracellular solute-binding protein [K02055]
G3545_15835: ABC transporter substrate-binding protein [K02055]
G3545_16455: extracellular solute-binding protein [K02055]
G3545_20150: ABC transporter substrate-binding protein [K02055]
G3545_21910: ABC transporter substrate-binding protein [K02055]
G3545_23340: ABC transporter substrate-binding protein [K02055]
G3545_23485: ABC transporter substrate-binding protein [K02055]
G3545_28525: ABC transporter substrate-binding protein [K02055]
G3545_11245: ABC transporter substrate-binding protein [K02055]
G3545_11285: extracellular solute-binding protein [K02055]
G3545_12845: ABC transporter substrate-binding protein [K02055]
G3545_14835: ABC transporter permease [K02053]
G3545_15825: ABC transporter permease [K02053]
G3545_16445: ABC transporter permease [K02053]
G3545_20160: ABC transporter permease [K02053]
G3545_21895: ABC transporter permease [K02053]
G3545_23495: ABC transporter permease [K02053]
G3545_28540: ABC transporter permease [K02053]
G3545_11230: ABC transporter permease [K02053]
G3545_11275: ABC transporter permease subunit [K02053]
G3545_12830: ABC transporter permease [K02053]
G3545_14830: ABC transporter permease [K02054]
G3545_15830: ABC transporter permease subunit [K02054]
G3545_16450: ABC transporter permease [K02054]
G3545_20155: ABC transporter permease [K02054]
G3545_21900: ABC transporter permease [K02054]
G3545_23490: ABC transporter permease [K02054]
G3545_28535: ABC transporter permease [K02054]
G3545_11235: ABC transporter permease [K02054]
G3545_11280: ABC transporter permease subunit [K02054]
G3545_12835: ABC transporter permease [K02054]
G3545_28530: ABC transporter ATP-binding protein [K02052]
G3545_14820: ABC transporter ATP-binding protein [K02052]
G3545_15820: ABC transporter ATP-binding protein [K02052]
G3545_16460: ABC transporter ATP-binding protein [K02052]
G3545_20145: ABC transporter ATP-binding protein [K02052]
G3545_23500: ABC transporter ATP-binding protein [K02052]
G3545_09365: ABC transporter ATP-binding protein [K02052]
G3545_11240: ABC transporter ATP-binding protein [K02052]
G3545_11290: ABC transporter ATP-binding protein [K02052]
G3545_12840: ABC transporter ATP-binding protein [K02052]
G3545_14355: transporter substrate-binding domain-containing protein [K01999]
G3545_17135: ABC transporter substrate-binding protein [K01999]
G3545_20410: ABC transporter substrate-binding protein [K01999]
G3545_20645: ABC transporter substrate-binding protein [K01999]
G3545_23180: branched-chain amino acid ABC transporter substrate-binding protein [K01999]
G3545_25810: ABC transporter substrate-binding protein [K01999]
G3545_01205: branched-chain amino acid ABC transporter substrate-binding protein [K01999]
G3545_10515: branched-chain amino acid ABC transporter substrate-binding protein [K01999]
G3545_17140: ABC transporter permease [K01997, K01998]
G3545_20375: branched-chain amino acid ABC transporter permease [K01997]
G3545_20650: branched-chain amino acid ABC transporter permease [K01997]
G3545_23175: branched-chain amino acid ABC transporter permease [K01997]
G3545_25815: branched-chain amino acid ABC transporter permease [K01997]
G3545_01230: branched-chain amino acid ABC transporter permease LivH [K01997]
G3545_02790: branched-chain amino acid ABC transporter permease [K01997]
G3545_10520: ABC transporter permease [K01997, K01998]
G3545_25820: branched-chain amino acid ABC transporter permease [K01998]
G3545_20380: branched-chain amino acid ABC transporter permease [K01998]
G3545_20655: branched-chain amino acid ABC transporter permease [K01998]
G3545_23170: branched-chain amino acid ABC transporter permease [K01998]
livM (G3545_01225): high-affinity branched-chain amino acid ABC transporter permease LivM [K01998]
G3545_17145: ABC transporter ATP-binding protein [K01995]
G3545_20385: ABC transporter ATP-binding protein [K01995]
G3545_20660: ABC transporter ATP-binding protein [K01995]
G3545_23165: ABC transporter ATP-binding protein [K01995]
G3545_25825: ABC transporter ATP-binding protein [K01995]
G3545_01220: ABC transporter ATP-binding protein [K01995]
G3545_10525: ABC transporter ATP-binding protein [K01995]
G3545_17150: ABC transporter ATP-binding protein [K01996]
G3545_20390: ABC transporter ATP-binding protein [K01996]
G3545_20665: ABC transporter ATP-binding protein [K01996]
G3545_23160: ABC transporter ATP-binding protein [K01996]
G3545_25830: ATP-binding cassette domain-containing protein [K01996]
G3545_01215: ABC transporter ATP-binding protein [K01996]
G3545_10530: ABC transporter ATP-binding protein [K01996]
G3545_14605: acyl--CoA ligase [K01897; EC 6.2.1.3]
G3545_07200: acyl--CoA ligase [K01897; EC 6.2.1.3]
G3545_15395: Crp/Fnr family transcriptional regulator [K10914]
G3545_19065: Crp/Fnr family transcriptional regulator [K10914]
G3545_28780: cyclic nucleotide-binding domain-containing protein [K10914]
G3545_11105: Crp/Fnr family transcriptional regulator [K10914]
G3545_25105: transcriptional repressor [K09823]
G3545_13275: RibD family protein [K11752; EC 3.5.4.26, 1.1.1.193]
ribD (G3545_02825): bifunctional diaminohydroxyphosphoribosylaminopyrimidine deaminase/5-amino-6-(5-phosphoribosylamino)uracil reductase RibD [K11752; EC 3.5.4.26, 1.1.1.193]
G3545_07520: DMT family transporter [K09936]
G3545_09100: peptide ABC transporter substrate-binding protein [K15580]
G3545_09105: ABC transporter permease subunit [K15581]
G3545_09110: ABC transporter permease subunit [K15582]
G3545_09115: ABC transporter ATP-binding protein [K10823, K15583]
G3545_25725: ABC transporter ATP-binding protein [K15583]
G3545_19500: peptide ABC transporter substrate-binding protein [K02035]
G3545_19505: peptide ABC transporter substrate-binding protein [K02035]
G3545_20985: ABC transporter substrate-binding protein [K02035]
G3545_22150: peptide ABC transporter substrate-binding protein [K02035]
G3545_22895: ABC transporter substrate-binding protein [K02035]
G3545_25750: ABC transporter substrate-binding protein [K02035]
G3545_26400: ABC transporter substrate-binding protein [K02035]
G3545_02520: ABC transporter substrate-binding protein [K02035]
G3545_03100: ABC transporter substrate-binding protein [K02035]
G3545_07925: ABC transporter substrate-binding protein [K02035]
G3545_10885: ABC transporter substrate-binding protein [K02035]
G3545_12685: peptide ABC transporter substrate-binding protein [K02035]
G3545_19495: ABC transporter permease [K02033]
G3545_20990: ABC transporter permease [K02033]
G3545_22155: ABC transporter permease [K02033]
G3545_22900: ABC transporter permease [K02033]
G3545_25715: ABC transporter permease [K02033]
G3545_26405: ABC transporter permease [K02033]
G3545_02530: ABC transporter permease [K02033]
G3545_07930: ABC transporter permease [K02033]
G3545_10880: ABC transporter permease [K02033]
G3545_12695: ABC transporter permease [K02033]
G3545_19490: ABC transporter permease [K02034]
G3545_20995: ABC transporter permease [K02034]
G3545_22160: ABC transporter permease [K02034]
G3545_22905: ABC transporter permease [K02034]
G3545_25710: ABC transporter permease [K02034]
G3545_26410: ABC transporter permease [K02034]
G3545_02525: ABC transporter permease [K02034]
G3545_07935: ABC transporter permease [K02034]
G3545_10875: ABC transporter permease [K02034]
G3545_12700: ABC transporter permease [K02034]
G3545_19485: ABC transporter ATP-binding protein [K02031]
G3545_20980: ABC transporter ATP-binding protein [K02031]
G3545_22165: ABC transporter ATP-binding protein [K02031]
G3545_22910: ABC transporter ATP-binding protein [K02031]
G3545_26415: ABC transporter ATP-binding protein [K02031]
G3545_02535: ABC transporter ATP-binding protein [K02031]
G3545_07940: ABC transporter ATP-binding protein [K02031]
G3545_10870: ABC transporter ATP-binding protein [K02031]
G3545_12705: ABC transporter ATP-binding protein [K02031]
G3545_22915: ABC transporter ATP-binding protein [K02032]
G3545_25720: ABC transporter ATP-binding protein [K02032]
yidC (G3545_11925): membrane protein insertase YidC [K03217]
secE (G3545_04835): preprotein translocase subunit SecE [K03073]
secG (G3545_03640): preprotein translocase subunit SecG [K03075]
secY (G3545_04670): preprotein translocase subunit SecY [K03076]
yajC (G3545_02100): preprotein translocase subunit YajC [K03210]
secA (G3545_25270): preprotein translocase subunit SecA [K03070; EC 7.4.2.8]
ftsY (G3545_21040): signal recognition particle-docking protein FtsY [K03110]
secB (G3545_18710): protein-export chaperone SecB [K03071]
ffh (G3545_25370): signal recognition particle protein [K03106; EC 3.6.5.4]
G3545_07810: phospholipase [K01114; EC 3.1.4.3]
